Type III secretion system in Arcanobacterium haemolyticum DSM 20595

Genome GCF_000092365.1 (Actinomycetota); 2 of 37 orthologous groups present.

- MltE, Lytic murein transglycosylase or regulatory protein (may contain LysM/invasin domain), includes type III secretion system proteins IagB/IpgF/YsaH (COG0741): ARCH_RS03835 (WP_013169985.1, 337 aa), ARCH_RS09485 (WP_013170862.1, 547 aa)
- YopM, Type III secretion system effector YopM, contains leucine-rich repeats (COG4886): ARCH_RS09315 (WP_013169861.1, 1044 aa)
Not found in this genome: FlgN (COG3418), LcrH (COG6021), LcrQ (COG6030), SctA (COG6009), SctB (COG6010), SctD (COG6011), SctE (COG5613), SctF (COG6012), SctG (COG3126), SctI (COG6013), SctJ (COG4669), SctK (COG6014), SctL (COG1317), SctN (COG1157), SctO (COG6015), SctP (COG6016), SctQ (COG1886), SctR (COG4790), SctS (COG4794), SctT (COG4791), SctU (COG4792), SctV (COG4789), SctW (COG6017), SycN (COG6023), TyeA (COG6024), YlqH (COG2257), YopE (COG6025), YopH (COG5599), YopP (COG6026), YopR (COG6028), YopT (COG6029), YscB (COG6020), YscE (COG6019), YscG (COG6018), YscX (COG6022)
